Adenosylcobalamin biosynthesis in Streptomyces tirandamycinicus

Class: Cofactor biosynthesis. Proteins placed by automatic annotation (unreviewed entries).

Sub-pathway: cob(II)yrinate a,c-diamide from precorrin-2 (aerobic route)
Step 9 of 10: hydrogenobyrinic acid a,c-diamide synthase (glutamine-hydrolyzing) (EC 6.3.5.9). Genes: cobB (DDW44_02675, A0A2S1SN21)
  hydrogenobyrinate + 2 L-glutamine + 2 ATP + 2 H2O = hydrogenobyrinate a,c-diamide + 2 L-glutamate + 2 ADP + 2 phosphate + 2 H(+) [RHEA:12544]

Sub-pathway: adenosylcobalamin from cob(II)yrinate a,c-diamide
Step 2 of 7: corrinoid adenosyltransferase (EC 2.5.1.17). Genes: DDW44_21100 (A0A2S1SXK8)
  2 cob(II)alamin + reduced [electron-transfer flavoprotein] + 2 ATP = 2 adenosylcob(III)alamin + 2 triphosphate + oxidized [electron-transfer flavoprotein] + 3 H(+) [RHEA:28671]
  2 cob(II)yrinate a,c diamide + reduced [electron-transfer flavoprotein] + 2 ATP = 2 adenosylcob(III)yrinate a,c-diamide + 2 triphosphate + oxidized [electron-transfer flavoprotein] + 3 H(+) [RHEA:11528]
Step 5 of 7: adenosylcobinamide-phosphate guanylyltransferase (EC 2.7.7.62); adenosylcobinamide kinase (EC 2.7.1.156). Genes: DDW44_04165 (A0A2S1SNV1)
  adenosylcob(III)inamide phosphate + GTP + H(+) = adenosylcob(III)inamide-GDP + diphosphate [RHEA:22712]
  adenosylcob(III)inamide + ATP = adenosylcob(III)inamide phosphate + ADP + H(+) [RHEA:15769]
  adenosylcob(III)inamide + GTP = adenosylcob(III)inamide phosphate + GDP + H(+) [RHEA:15765]
Step 7 of 7: adenosylcobinamide-GDP ribazoletransferase (EC 2.7.8.26). Genes: cobS (DDW44_04185, A0A2S1SNZ0)
  alpha-ribazole + adenosylcob(III)inamide-GDP = adenosylcob(III)alamin + GMP + H(+) [RHEA:16049]
  alpha-ribazole 5'-phosphate + adenosylcob(III)inamide-GDP = adenosylcob(III)alamin 5'-phosphate + GMP + H(+) [RHEA:23560]

Not placed at a step:
Other members. Genes: cbiE (DDW44_01850, A0A2S1SMS1), cobQ (DDW44_02660, A0A2S1SN72), DDW44_05005 (A0A2S1SPA0), DDW44_05000 (A0A2S1SPA2), cobM (DDW44_04990, A0A2S1SPA4), DDW44_04985 (A0A2S1SPA7), DDW44_04995 (A0A2S1SPB6), cbiM (DDW44_15800, A0A2S1SUJ5), cbiN (DDW44_15805, A0A2S1SUK6)
